D-alanine biosynthesis in Neotamlana sedimentorum

Class: Amino-acid biosynthesis. Proteins placed by automatic annotation (unreviewed entries).

Sub-pathway: D-alanine from L-alanine
Step 1 of 1: alanine racemase (EC 5.1.1.1). Genes: PW52_02805 (A0A0D7WD15)
  L-alanine = D-alanine [RHEA:20249]
